Pathway: Terpenoid backbone biosynthesis - Actinomyces viscosus
KEGG pathway avc00900
Organism: Actinomyces viscosus (Prokaryotes > Bacteria > Actinomycetota > Actinomyces)
Genes are placed on KEGG's reference pathway by orthology. The organism may not use every step.
Class: Metabolism > Metabolism of terpenoids and polyketides

## C5 isoprenoid biosynthesis, non-mevalonate pathway (module M00096, complete in this genome)
Step 1: D-Glyceraldehyde 3-phosphate + Pyruvate <=> 1-Deoxy-D-xylulose 5-phosphate. Pyruvate + D-Glyceraldehyde 3-phosphate <=> 1-Deoxy-D-xylulose 5-phosphate + CO2 (R05636, EC 2.2.1.7). Catalysed by 1-deoxy-D-xylulose-5-phosphate synthase: dxs (NCTC10951_00649).
Step 2: 1-Deoxy-D-xylulose 5-phosphate => 2-C-Methyl-D-erythritol 4-phosphate. 2-C-Methyl-D-erythritol 4-phosphate + NADP+ <=> 1-Deoxy-D-xylulose 5-phosphate + NADPH + H+ (R05688, EC 1.1.1.267). Catalysed by 1-deoxy-D-xylulose-5-phosphate reductoisomerase: dxr (NCTC10951_01132).
Step 3: 2-C-Methyl-D-erythritol 4-phosphate => 4-(Cytidine 5'-diphospho)-2-C-methyl-D-erythritol. 2-C-Methyl-D-erythritol 4-phosphate + CTP <=> 4-(Cytidine 5'-diphospho)-2-C-methyl-D-erythritol + Diphosphate (R05633, EC 2.7.7.60). Catalysed by 2-C-methyl-D-erythritol 4-phosphate cytidylyltransferase: ispD (NCTC10951_01913).
Step 4: 4-(Cytidine 5'-diphospho)-2-C-methyl-D-erythritol => 2-Phospho-4-(cytidine 5'-diphospho)-2-C-methyl-D-erythritol. 4-(Cytidine 5'-diphospho)-2-C-methyl-D-erythritol + ATP <=> 2-Phospho-4-(cytidine 5'-diphospho)-2-C-methyl-D-erythritol + ADP (R05634, EC 2.7.1.148). Catalysed by 4-diphosphocytidyl-2-C-methyl-D-erythritol kinase: ispE (NCTC10951_02618).
Step 5: 2-Phospho-4-(cytidine 5'-diphospho)-2-C-methyl-D-erythritol => 2-C-Methyl-D-erythritol 2,4-cyclodiphosphate. 2-Phospho-4-(cytidine 5'-diphospho)-2-C-methyl-D-erythritol <=> 2-C-Methyl-D-erythritol 2,4-cyclodiphosphate + CMP (R05637, EC 4.6.1.12). Catalysed by 2-C-methyl-D-erythritol 2,4-cyclodiphosphate synthase: ispF (NCTC10951_02551).
Step 6: 2-C-Methyl-D-erythritol 2,4-cyclodiphosphate => 1-Hydroxy-2-methyl-2-butenyl 4-diphosphate. 2-C-Methyl-D-erythritol 2,4-cyclodiphosphate + 2 Reduced ferredoxin <=> 1-Hydroxy-2-methyl-2-butenyl 4-diphosphate + H2O + 2 Oxidized ferredoxin (R08689, EC 1.17.7.1). Catalysed by (E)-4-hydroxy-3-methylbut-2-enyl-diphosphate synthase: ispG (NCTC10951_01130). Alternatively: 1-Hydroxy-2-methyl-2-butenyl 4-diphosphate + H2O + Oxidized flavodoxin <=> 2-C-Methyl-D-erythritol 2,4-cyclodiphosphate + Reduced flavodoxin (R10859, EC 1.17.7.3). Catalysed by (E)-4-hydroxy-3-methylbut-2-enyl-diphosphate synthase: ispG.
Step 7: 1-Hydroxy-2-methyl-2-butenyl 4-diphosphate => Isopentenyl diphosphate. 1-Hydroxy-2-methyl-2-butenyl 4-diphosphate + 2 Reduced ferredoxin + 2 H+ <=> Isopentenyl diphosphate + 2 Oxidized ferredoxin + H2O (R05884, EC 1.17.7.4). Catalysed by 4-hydroxy-3-methylbut-2-en-1-yl diphosphate reductase: ispH (NCTC10951_01737).
Step 8: Isopentenyl diphosphate <=> Dimethylallyl diphosphate (R01123, EC 5.3.3.2). Catalysed by isopentenyl-diphosphate Delta-isomerase: fni (NCTC10951_01125).

## C10-C20 isoprenoid biosynthesis, bacteria (module M00364, complete in this genome)
Step 1: Dimethylallyl diphosphate + Isopentenyl diphosphate => Geranyl diphosphate. Dimethylallyl diphosphate + Isopentenyl diphosphate <=> Diphosphate + Geranyl diphosphate (R01658, EC 2.5.1.1). Catalysed by geranylgeranyl diphosphate synthase, type I: ispB (NCTC10951_00562).
Step 2: Geranyl diphosphate + Isopentenyl diphosphate => trans,trans-Farnesyl diphosphate. Geranyl diphosphate + Isopentenyl diphosphate <=> Diphosphate + trans,trans-Farnesyl diphosphate (R02003, EC 2.5.1.10). Catalysed by geranylgeranyl diphosphate synthase, type I: ispB.
Step 3: trans,trans-Farnesyl diphosphate + Isopentenyl diphosphate => Geranylgeranyl diphosphate. trans,trans-Farnesyl diphosphate + Isopentenyl diphosphate <=> Diphosphate + Geranylgeranyl diphosphate (R02061, EC 2.5.1.29). Catalysed by geranylgeranyl diphosphate synthase, type I: ispB.

## C5 isoprenoid biosynthesis, mevalonate pathway (module M00095, partly present)
Step 1: Acetyl-CoA <=> Acetoacetyl-CoA. Reaction R00238. No gene is listed for this step.
Step 2: Acetoacetyl-CoA + Acetyl-CoA => (S)-3-Hydroxy-3-methylglutaryl-CoA. Reaction R01978. No gene is listed for this step.
Step 3: (S)-3-Hydroxy-3-methylglutaryl-CoA => (R)-Mevalonate. Reaction R02082. No gene is listed for this step.
Step 4: (R)-Mevalonate => (R)-5-Phosphomevalonate. ATP + (R)-Mevalonate <=> ADP + (R)-5-Phosphomevalonate (R02245, EC 2.7.1.36). Catalysed by mevalonate kinase: NCTC10951_01122.
Step 5: (R)-5-Phosphomevalonate => (R)-5-Diphosphomevalonate. ATP + (R)-5-Phosphomevalonate <=> ADP + (R)-5-Diphosphomevalonate (R03245, EC 2.7.4.2). Catalysed by phosphomevalonate kinase: NCTC10951_01124.
Step 6: (R)-5-Diphosphomevalonate => Isopentenyl diphosphate. ATP + (R)-5-Diphosphomevalonate <=> ADP + Orthophosphate + Isopentenyl diphosphate + CO2 (R01121, EC 4.1.1.33). Catalysed by diphosphomevalonate decarboxylase: NCTC10951_01123.
Step 7: Isopentenyl diphosphate <=> Dimethylallyl diphosphate. Reaction R01123 (fni), as in step 8 of module M00096.

## Further reactions
* Geranyl diphosphate + Isopentenyl diphosphate => 2-cis,6-trans-Farnesyl diphosphate. Geranyl diphosphate + Isopentenyl diphosphate <=> 2-cis,6-trans-Farnesyl diphosphate + Diphosphate (R08528, EC 2.5.1.68). Catalysed by short-chain Z-isoprenyl diphosphate synthase: NCTC10951_02696.
* 1-Hydroxy-2-methyl-2-butenyl 4-diphosphate => Dimethylallyl diphosphate. Dimethylallyl diphosphate + 2 Oxidized ferredoxin + H2O <=> 1-Hydroxy-2-methyl-2-butenyl 4-diphosphate + 2 Reduced ferredoxin + 2 H+ (R08210, EC 1.17.7.4). Catalysed by 4-hydroxy-3-methylbut-2-en-1-yl diphosphate reductase: ispH.
* trans,trans-Farnesyl diphosphate => di-trans,poly-cis-Undecaprenyl diphosphate. trans,trans-Farnesyl diphosphate + 8 Isopentenyl diphosphate <=> di-trans,poly-cis-Undecaprenyl diphosphate + 8 Diphosphate (R06447, EC 2.5.1.31). Catalysed by undecaprenyl diphosphate synthase: uppS (NCTC10951_00526).

## Modules complete in this genome
* C10-C20 isoprenoid biosynthesis, bacteria (M00364)
* C10-C20 isoprenoid biosynthesis, archaea (M00365)
* C5 isoprenoid biosynthesis, non-mevalonate pathway (M00096)
